L-arginine biosynthesis in Amycolatopsis sulphurea

Class: Amino-acid biosynthesis. Proteins placed by automatic annotation (unreviewed entries).

Sub-pathway: N(2)-acetyl-L-ornithine from L-glutamate
Step 1 of 4: amino-acid N-acetyltransferase (EC 2.3.1.1); glutamate N-acetyltransferase (EC 2.3.1.35). Genes: argJ (ATK36_6079, A0A2A9FK66)
  L-glutamate + acetyl-CoA = N-acetyl-L-glutamate + CoA + H(+) [RHEA:24292]
  N(2)-acetyl-L-ornithine + L-glutamate = N-acetyl-L-glutamate + L-ornithine [RHEA:15349]
Step 2 of 4: acetylglutamate kinase (EC 2.7.2.8). Genes: argB (ATK36_6080, A0A2A9FJ85)
  N-acetyl-L-glutamate + ATP = N-acetyl-L-glutamyl 5-phosphate + ADP [RHEA:14629]
Step 3 of 4: N-acetyl-gamma-glutamyl-phosphate reductase (EC 1.2.1.38). Genes: argC (ATK36_6078, A0A2A9FHH6)
  N-acetyl-L-glutamate 5-semialdehyde + phosphate + NADP(+) = N-acetyl-L-glutamyl 5-phosphate + NADPH + H(+) [RHEA:21588]
Step 4 of 4: acetylornithine transaminase (EC 2.6.1.11). Genes: argD (ATK36_6081, A0A2A9FH87)
  N(2)-acetyl-L-ornithine + 2-oxoglutarate = N-acetyl-L-glutamate 5-semialdehyde + L-glutamate [RHEA:18049]

Sub-pathway: carbamoyl phosphate from bicarbonate
Step 1 of 1: carbamoyl-phosphate synthase (glutamine-hydrolyzing) (EC 6.3.5.5). Genes: carA (ATK36_0152, A0A2A9G0F1)
  hydrogencarbonate + L-glutamine + 2 ATP + H2O = carbamoyl phosphate + L-glutamate + 2 ADP + phosphate + 2 H(+) [RHEA:18633]
  L-glutamine + H2O = L-glutamate + NH4(+) [RHEA:15889]
Step 1 of 1: carbamoyl-phosphate synthase (glutamine-hydrolyzing) (EC 6.3.5.5); carbamoyl-phosphate synthase (ammonia) (EC 6.3.4.16). Genes: carB (ATK36_0155, A0A2A9G107)
  hydrogencarbonate + L-glutamine + 2 ATP + H2O = carbamoyl phosphate + L-glutamate + 2 ADP + phosphate + 2 H(+) [RHEA:18633]
  hydrogencarbonate + NH4(+) + 2 ATP = carbamoyl phosphate + 2 ADP + phosphate + 2 H(+) [RHEA:18029]

Sub-pathway: L-arginine from L-ornithine and carbamoyl phosphate
Step 2 of 3: argininosuccinate synthase (EC 6.3.4.5). Genes: argG (ATK36_1442, A0A2A9F572)
  L-citrulline + L-aspartate + ATP = 2-(N(omega)-L-arginino)succinate + AMP + diphosphate + H(+) [RHEA:10932]
Step 3 of 3: argininosuccinate lyase (EC 4.3.2.1). Genes: argH (ATK36_6085, A0A2A9FJB2)
  2-(N(omega)-L-arginino)succinate = fumarate + L-arginine [RHEA:24020]

Not placed at a step:
Other members. Genes: ATK36_6084 (A0A2A9FJZ3), argR (ATK36_6083, A0A2A9FK48)
